Glycolysis / Gluconeogenesis in unclassified Phascolarctobacterium (metagenomic species pangenome msp_2015)
Subsystem of Gut microbiome atlas model msp_2015, a genome-scale metabolic model of unclassified Phascolarctobacterium (metagenomic species pangenome msp_2015). It holds 12 reactions.
The model file names no subsystems; reactions are grouped by the subsystem or pathway that their identifiers have in BiGG, VMH, KEGG or MetaCyc, so a group may be only a fragment of its pathway.

- 2-Phospho-D-glycerate <-> H2O + Phosphoenolpyruvate in the cytosol. 2-Phospho-D-glycerate hydro-lyase (EC 4.2.1.11), no gene assigned.
- ADP + Phosphoenolpyruvate -> ATP + Pyruvate in the cytosol. ATP:pyruvate O2-phosphotransferase (EC 2.7.1.40), no gene assigned.
- Pyruvate + TPP + H+ -> CO2 + 2-Hydroxyethyl-ThPP in the cytosol. pyruvate:thiamin diphosphate acetaldehydetransferase (EC 1.2.4.1, 2.2.1.6, 4.1.1.1), no gene assigned.
- CoA + Pyruvate + 2 Oxidizedferredoxin -> CO2 + Acetyl-CoA + 2 H+ + 2 Reducedferredoxin in the cytosol. pyruvate:ferredoxin 2-oxidoreductase (CoA-acetylating) (EC 1.2.7.1), no gene assigned.
- Glucose-1-phosphate <-> D-glucose-6-phosphate in the cytosol. alpha-D-Glucose 1-phosphate 1,6-phosphomutase (EC 5.4.2.2, 5.4.2.5), no gene assigned.
- D-glucose-6-phosphate <-> beta-D-Glucose 6-phosphate in the cytosol. alpha-D-Glucose 6-phosphate ketol-isomerase (EC 5.1.3.15, 5.3.1.9), no gene assigned.
- beta-D-Glucose 6-phosphate <-> D-fructose-6-phosphate in the cytosol. beta-D-Glucose 6-phosphate ketol-isomerase (EC 5.3.1.9), no gene assigned.
- Glyceraldehyde3-phosphate <-> Glycerone-phosphate in the cytosol. D-Glyceraldehyde-3-phosphate ketol-isomerase (EC 5.3.1.1), no gene assigned.
- NAD + Phosphate + Glyceraldehyde3-phosphate <-> NADH + 1,3-Bisphospho-D-glycerate in the cytosol. D-Glyceraldehyde-3-phosphate:NAD+ oxidoreductase(phosphorylating) (EC 1.2.1.12, 1.2.1.13, 1.2.1.59), no gene assigned.
- ADP + 1,3-Bisphospho-D-glycerate -> ATP + H+ + 3-Phosphoglycerate in the cytosol. ATP:3-phospho-D-glycerate 1-phosphotransferase (EC 2.7.2.3), no gene assigned.
- 2-Phospho-D-glycerate <-> 3-Phosphoglycerate in the cytosol. 2-Phospho-D-glycerate 2,3-phosphomutase (EC 5.4.2.1, 5.4.2.4), no gene assigned.
- D-Glucose <-> beta-D-Glucose in the cytosol. alpha-D-Glucose 1-epimerase (EC 5.1.3.3), no gene assigned.